A KEGG organism pathway
Organism: Marinobacter psychrophilus (Prokaryotes > Bacteria > other Gammaproteobacteria > Marinobacter)
Derived from the reference map by orthology, which does not show that the pathway is active here.

[Reactions]
  L-Selenocysteine => L-Alanine + Hydrogen selenide. L-Selenocysteine + Reduced acceptor <=> Hydrogen selenide + L-Alanine + Acceptor (R03599, EC 4.4.1.16). Catalysed by cysteine desulfurase / selenocysteine lyase: ABA45_15230.
  Selenate => Adenylyl selenate. ATP + Selenate <=> Diphosphate + Adenylyl selenate (R04929, EC 2.7.7.4). Catalysed by sulfate adenylyltransferase subunit 1: ABA45_06885; sulfate adenylyltransferase subunit 2: ABA45_06880.
  L-Selenocystathionine => Selenohomocysteine. L-Selenocystathionine + H2O <=> Selenohomocysteine + Ammonia + Pyruvate (R04941, EC 4.4.1.13). Catalysed by cysteine-S-conjugate beta-lyase: ABA45_17395.
  Selenohomocysteine => L-Selenomethionine. Selenohomocysteine + 5-Methyltetrahydropteroyltri-L-glutamate <=> L-Selenomethionine + Tetrahydropteroyltri-L-glutamate (R09365, EC 2.1.1.13). Catalysed by 5-methyltetrahydrofolate--homocysteine methyltransferase: ABA45_09920.
  L-Selenomethionine => Selenomethionyl-tRNA(Met). ATP + L-Selenomethionine + tRNA(Met) <=> AMP + Diphosphate + Selenomethionyl-tRNA(Met) (R04773, EC 6.1.1.10). Catalysed by methionyl-tRNA synthetase: metG (ABA45_06765).
  Selenite => Hydrogen selenide. Hydrogen selenide + 3 NADP+ + 3 H2O <=> Selenite + 3 NADPH + 5 H+ (R03596, EC 1.8.1.9). Catalysed by thioredoxin reductase (NADPH): ABA45_11110.
  Methylselenic acid => Methaneselenol. 2 NADPH + 2 H+ + Methylselenic acid <=> 2 NADP+ + 2 H2O + Methaneselenol (R09372, EC 1.8.1.9). Catalysed by thioredoxin reductase (NADPH): ABA45_11110.

[Other genes on the map]
  ABA45_09445: segregation protein

Name of this pathway: Selenocompound metabolism - Marinobacter psychrophilus
KEGG pathway mpq00450
Class: Metabolism > Metabolism of other amino acids
